One subsystem of EMBL GEMs Salipaludibacillus agaradhaerens DSM 8721, a genome-scale metabolic model of Salipaludibacillus agaradhaerens DSM 8721: 4 reactions and 3 genes.
The model file names no subsystems; reactions are grouped by the subsystem or pathway that their identifiers have in BiGG, VMH, KEGG or MetaCyc, so a group may be only a fragment of its pathway.

1. Nicotinamide ribonucleotide phosphohydrolase, EC 3.1.3.5
   H2O + NMN -> Phosphate + N Ribosylnicotinamide C11H15N2O5  (cytosol)
   Genes: WP_078579280.1

2. Purine nucleoside phosphorylase, EC 2.4.2.1
   Phosphate + N Ribosylnicotinamide C11H15N2O5 <-> H+ + Nicotinamide + Alpha-D-Ribose 1-phosphate  (cytosol)
   Genes: WP_078576937.1 or WP_078577158.1

3. Nucleotide phosphatase, EC 2.4.2.1
   H+ + Nicotinate + Alpha-D-Ribose 1-phosphate -> Phosphate + Nicotinate D-ribonucleoside  (cytosol)

4. Nicotinate D-ribonucleotide synthase (ATP), EC 2.7.1.173
   ATP + Nicotinate D-ribonucleoside -> ADP + H+ + Nicotinate D-ribonucleotide  (cytosol)
   Genes: WP_078579280.1

Genes: WP_078579280.1, WP_078576937.1, WP_078577158.1

Subsystem: NAD Metabolism